Signaling by VEGF

Organism: Plasmodium falciparum
Source: Reactome R-PFA-194138; GO: vascular endothelial growth factor receptor signaling pathway (GO:0048010)

Inferred computationally, by protein orthology, from the curated human pathway; names of forms and residue numbers follow that pathway's proteins.

Part of: Signaling by Receptor Tyrosine Kinases
Contains the pathways:
- VEGFA-VEGFR2 Pathway

Evidence (PubMed): 16835467, 16633338, 16336962, 15585754, 13678960

Genes (sub-pathways included) (10): CDPK1, CDPK2, CDPK3, CDPK4, PF3D7_0926000, PF3D7_1104900, PF3D7_1121900, PF3D7_1352600, Q7KQK7, Q8IID5